Vesicle trafficking > post-Golgi trafficking > coat protein recruiting > ARF-GTPase guanyl-nucleotide exchange
Carica papaya, MapMan bin assignment (PLAZA 5.0)

Identifier: 22.3.2.2
Parent bin: Vesicle trafficking > post-Golgi trafficking > coat protein recruiting
Child terms with annotated genes: Vesicle trafficking > post-Golgi trafficking > coat protein recruiting > ARF-GTPase guanyl-nucleotide exchange > ARF-GEF factor (GBF) (4); Vesicle trafficking > post-Golgi trafficking > coat protein recruiting > ARF-GTPase guanyl-nucleotide exchange > ARF-GEF factor (BIG) (3)

Vesicle trafficking > post-Golgi trafficking > coat protein recruiting > ARF-GTPase guanyl-nucleotide exchange > ARF-GEF factor (GBF) (4):
- Cpa.g.sc1.65
- Cpa.g.sc14.120
- Cpa.g.sc14.121
- Cpa.g.sc23.116

Vesicle trafficking > post-Golgi trafficking > coat protein recruiting > ARF-GTPase guanyl-nucleotide exchange > ARF-GEF factor (BIG) (3):
Cpa.g.c40566, Cpa.g.sc18.121, Cpa.g.sc82.34
